4-amino-2-methyl-5-diphosphomethylpyrimidine biosynthesis

Organism: Hordeum vulgare subsp. vulgare
Source: BarleyCyc enzyme list, placed on PMN pathways by enzyme name (computationally predicted pathway/genome database)

Identifier: PWY-6890
Synonyms: HMP-PP biosynthesis
Pathway class: 4-amino-2-methyl-5-diphosphomethylpyrimidine biosynthesis
Part of: superpathway of thiamine diphosphate biosynthesis III (eukaryotes)
Linked pathways: 5-amino-1-(5-phospho-β-D-ribosyl)imidazole -> 5-Aminoimidazole Ribonucleotide Biosynthesis; 4-amino-2-methyl-5-(diphosphooxymethyl)pyrimidine -> thiamine diphosphate biosynthesis I (E. coli); 5-amino-1-(5-phospho-β-D-ribosyl)imidazole -> 5-aminoimidazole ribonucleotide biosynthesis I -> 5-aminoimidazole ribonucleotide biosynthesis II; 4-amino-2-methyl-5-(diphosphooxymethyl)pyrimidine -> thiamine diphosphate biosynthesis I (E. coli)
Evidence in the reference record: experimental

Summary (from the reference record of this pathway):
General Background Thiamin diphosphate, also known as vitamin B1, is known to play a fundamental role in energy metabolism. It is an essential cofactor for a variety of enzymes such as transketolase, pyruvate dehydrogenase, pyruvate decarboxylase, and α-ketoglutarate dehydrogenase [PMID 15326535]. Its discovery followed from the original early research on the anti-beriberi factor found in rice bran. Beriberi, a neurological disease, was particularly prevalent in Asia, where the refining of rice resulted in the removal of the thiamin-containing husk. Thiamin is synthesized de novo by microorganisms, plants and some lower eukaryotes (e.g. Plasmodium), but not by higher eukaryotes, which must obtain it through their diet. Thiamin biosynthesis is composed of the separate formation of the pyrimidine and thiazole moieties, which are subsequently coupled to form thiamine phosphate (see for example thiamine diphosphate biosynthesis II (Bacillus)). About This Pathway This pathway describes the synthesis of the pyrimidine moiety of thiamin. Starting with 5-amino-1-(5-phospho-β-D-ribosyl)imidazole, an intermdiate in purine biosynthesis, two enzymatic steps, catalyzed by ThiC and ThiD, produce 4-amino-2-methyl-5-(diphosphomethyl)pyrimidine. The first reaction is one of the most complicated rearrangement reactions known. The ThiC enzyme belongs to the radical SAM family, all members of which utilize S-adenosyl-L-methionine (SAM) to generate an 5'-deoxyadenosyl radical that in turn serves as an oxidant for a wide variety of enzymatic reactions [PMID 18953358]. The first stage of catalysis is the reduction of SAM to produce L-methionine and a 5-deoxyadenosyl radical, which is generated at the active site. The radical reacts directly with the substrate to catalyze a complex rearrangement reaction that includes two iterative hydrogen atom abstractions (which necessitates the regeneration of the radical following the first abstraction). C1' and C3' of the substrate, which are not inorporated into the product, are converted to formate and carbon monoxide, respectively [PMID 20886485]. The second enzyme, ThiD, is a simple kinase. It is a bifunctional enzyme, and can also phosphorylate 4-amino-2-methyl-5-pyrimidinemethanol, as a part of a thiamin salvage pathway (see thiamine salvage II) [PMID 14973012].

Steps:
1. S-adenosyl-L-methionine + 5-amino-1-(5-phospho-β-D-ribosyl)imidazole => 4-amino-2-methyl-5-(phosphooxymethyl)pyrimidine + 5'-deoxyadenosine + L-methionine + formate + carbon monoxide + 3 H+ (EC 4.1.99.17; PYRIMSYN1-RXN)
   enzyme: phosphomethylpyrimidine synthase, encoded by HORVU.MOREX.r3.4HG0334210
2. 4-amino-2-methyl-5-(phosphooxymethyl)pyrimidine + ATP => 4-amino-2-methyl-5-(diphosphooxymethyl)pyrimidine + ADP (EC 2.7.4.7; PYRIMSYN3-RXN)
   no enzyme is linked to this step in the database

Genes (1): HORVU.MOREX.r3.4HG0334210
